Succinyl-CoA degradation in Fusarium pseudoanthophilum

Class: Ketone metabolism. Proteins placed by automatic annotation (unreviewed entries).

Sub-pathway: acetoacetyl-CoA from succinyl-CoA
Step 1 of 1: 3-oxoacid CoA-transferase (EC 2.8.3.5). Genes: FPANT_11057 (A0A8H5NR91), FPANT_4084 (A0A8H5PJD9), FPANT_2475 (A0A8H5PQC1), FPANT_2155 (A0A8H5UXC8)
  a 3-oxo acid + succinyl-CoA = a 3-oxoacyl-CoA + succinate [RHEA:24564]
